Threonine and Lysine Metabolism in Levilinea saccharolytica KIBI 1
Subsystem of EMBL GEMs Levilinea saccharolytica KIBI 1, a genome-scale metabolic model of Levilinea saccharolytica KIBI 1. It holds 12 reactions and 14 genes.
The model file names no subsystems; reactions are grouped by the subsystem or pathway that their identifiers have in BiGG, VMH, KEGG or MetaCyc, so a group may be only a fragment of its pathway.

1. Aspartate kinase (ASPK), EC 2.7.2.4
   L-Aspartate + ATP ⇌ 4-Phospho-L-aspartate + ADP  (cytosol)

2. Aspartate-semialdehyde dehydrogenase (ASAD), EC 1.2.1.11
   L-Aspartate 4-semialdehyde + NADP+ + Phosphate ⇌ 4-Phospho-L-aspartate + H+ + NADPH  (cytosol)

3. L-allo-threonine dehydrogenase (ATHRDHr), EC 1.1.1.381
   L-Allo-threonine + NADP+ ⇌ L-2-Amino-3-oxobutanoate + H+ + NADPH  (cytosol)
   Genes: WP_082142581.1

4. Homoserine dehydrogenase (NADPH) (HSDy), EC 1.1.1.3
   L-Homoserine + NADP+ ⇌ L-Aspartate 4-semialdehyde + H+ + NADPH  (cytosol)
   Genes: WP_062419963.1

5. Dihydrodipicolinate synthase (DHDPS)
   L-Aspartate 4-semialdehyde + Pyruvate → 2,3-Dihydrodipicolinate + H+ + 2 H2O  (cytosol)
   Genes: WP_062417464.1

6. Homoserine kinase (HSK), EC 2.7.1.39
   ATP + L-Homoserine → ADP + H+ + O-Phospho-L-homoserine  (cytosol)
   Genes: WP_062419764.1

7. Threonine synthase (THRS), EC 4.2.3.1
   H2O + O-Phospho-L-homoserine → Phosphate + L-Threonine  (cytosol)
   Genes: WP_062419557.1 or WP_062419763.1 or WP_075071178.1

8. Succinyl-diaminopimelate desuccinylase (SDPDS), EC 3.5.1.18
   H2O + N-Succinyl-LL-2,6-diaminoheptanedioate → LL-2,6-Diaminoheptanedioate + Succinate  (cytosol)
   Genes: WP_062416958.1 or WP_062419941.1

9. Diaminopimelate epimerase (DAPE), EC 5.1.1.7
   LL-2,6-Diaminoheptanedioate ⇌ Meso-2,6-Diaminoheptanedioate  (cytosol)

10. Diaminopimelate decarboxylase (DAPDC), EC 4.1.1.20
   Meso-2,6-Diaminoheptanedioate + H+ → CO2 + L-Lysine  (cytosol)
   Genes: WP_062418863.1

11. Succinyldiaminopimelate transaminase (SDPTA), EC 2.6.1.17
   2-Oxoglutarate + N-Succinyl-LL-2,6-diaminoheptanedioate ⇌ L-Glutamate + N-Succinyl-2-L-amino-6-oxoheptanedioate  (cytosol)
   Genes: WP_062418582.1 or WP_062419437.1

12. Tetrahydrodipicolinate succinylase (THDPS), EC 2.3.1.117
   H2O + Succinyl-CoA + 2,3,4,5-Tetrahydrodipicolinate → CoA + N-Succinyl-2-L-amino-6-oxoheptanedioate  (cytosol)
   Genes: WP_062417410.1 or WP_062419865.1

Genes: WP_082142581.1, WP_062418863.1, WP_062417464.1, WP_062419963.1, WP_062419764.1, WP_062416958.1, WP_062419941.1, WP_062418582.1, WP_062419437.1, WP_062417410.1, WP_062419865.1, WP_062419557.1, WP_062419763.1, WP_075071178.1